One subsystem of AGORA2 Virgibacillus massiliensis Vm 5, a genome-scale metabolic model of Virgibacillus massiliensis Vm 5, version 2.01: 23 reactions and 17 genes.

- 2 ATP + L-glutamine + H2O + Bicarbonate -> 2 ADP + Carbamoyl phosphate + L-glutamate + 2 H+ + phosphate in the cytosol. Carbamoyl-Phosphate Synthase (Glutamine-Hydrolysing) (EC 6.3.5.5), encoded by (BN990_RS11930 or BN990_RS14820) and (BN990_RS14825 or BN990_RS11935).
- L-aspartate + Carbamoyl phosphate -> N-Carbamoyl-L-aspartate + H+ + phosphate in the cytosol. aspartate carbamoyltransferase (EC 2.1.3.2), encoded by BN990_RS11945.
- (S)-dihydroorotate + H2O <-> N-Carbamoyl-L-aspartate + H+ in the cytosol. Dihydroorotase (EC 3.5.2.3), encoded by BN990_RS11940.
- ATP + L-glutamine + H2O + UTP -> ADP + CTP + L-glutamate + 2 H+ + phosphate in the cytosol. CTP Synthase (Glutamine) (EC 6.3.4.2), encoded by BN990_RS02620.
- (S)-dihydroorotate + Ubiquinone-8 -> Orotate + Ubiquinol-8 in the cytosol. dihydoorotic acid dehydrogenase (quinone8) (EC 1.3.5.2), encoded by BN990_RS11920 and BN990_RS11925.
- Orotate + 5-Phospho-alpha-D-ribose 1-diphosphate -> Orotidine 5-phosphate + Diphosphate in the cytosol. Orotidine-5-phosphate pyrophosphate phosphoribosyltransferase (EC 2.4.2.10), encoded by BN990_RS11910.
- H+ + Orotidine 5-phosphate -> CO2 + UMP in the cytosol. Orotidine-5-Phosphate Decarboxylase (EC 4.1.1.23), encoded by BN990_RS11915.
- (S)-dihydroorotate + Menaquinone 8 -> Menaquinol 8 + Orotate in the cytosol. dihydroorotic acid (menaquinone-8) (EC 1.3.5.2), encoded by BN990_RS11925 and BN990_RS11920.
- ATP + Uridine -> ADP + H+ + UMP in the cytosol. Uridine Kinase (ATP:Uridine) (EC 2.7.1.213, 2.7.1.48), encoded by BN990_RS08560.
- Cytidine + dCTP -> CMP + dCDP + H+ in the cytosol. cytidine kinase (dCTP:Cytidine) (EC 2.7.1.48), encoded by BN990_RS08560.
- Cytidine + dUTP -> CMP + dUDP + H+ in the cytosol. cytidine kinase (dUTP:Cytidine) (EC 2.7.1.48), encoded by BN990_RS08560.
- Cytidine + dATP -> CMP + dADP + H+ in the cytosol. cytidine kinase (dATP:Cytidine) (EC 2.7.1.48), encoded by BN990_RS08560.
- Cytidine + dGTP -> CMP + dGDP + H+ in the cytosol. cytidine kinase (dGTP:Cytidine) (EC 2.7.1.48), encoded by BN990_RS08560.
- Cytidine + dTTP -> CMP + dTDP + H+ in the cytosol. cytidine kinase (dTTP:Cytidine) (EC 2.7.1.48), encoded by BN990_RS08560.
- GTP + Uridine -> GDP + H+ + UMP in the cytosol. uridine kinase (GTP:Uridine) (EC 2.7.1.48), encoded by BN990_RS08560.
- ITP(3-) + Uridine -> H+ + IDP(3-) + UMP in the cytosol. uridine kinase (ITP:Uridine) (EC 2.7.1.48), encoded by BN990_RS08560.
- Uridine + UTP -> H+ + UDP + UMP in the cytosol. uridine kinase (UTP:Uridine) (EC 2.7.1.48), encoded by BN990_RS08560.
- dCTP + Uridine -> dCDP + H+ + UMP in the cytosol. uridine kinase (dCTP:Uridine) (EC 2.7.1.48), encoded by BN990_RS08560.
- dUTP + Uridine -> dUDP + H+ + UMP in the cytosol. uridine kinase (dUTP:Uridine) (EC 2.7.1.48), encoded by BN990_RS08560.
- dATP + Uridine -> dADP + H+ + UMP in the cytosol. uridine kinase (dATP:Uridine) (EC 2.7.1.48), encoded by BN990_RS08560.
- dGTP + Uridine -> dGDP + H+ + UMP in the cytosol. uridine kinase (dGTP:Uridine) (EC 2.7.1.48), encoded by BN990_RS08560.
- dTTP + Uridine -> dTDP + H+ + UMP in the cytosol. uridine kinase (dTTP:Uridine) (EC 2.7.1.48), encoded by BN990_RS08560.
- alpha-D-Ribose 5-phosphate + uracil <-> H2O + Pseudouridine 5-phosphate in the cytosol. yUMP synthetase (EC 4.2.1.70), encoded by (BN990_RS17865 and BN990_RS11380) or (unknown gene and BN990_RS07475 and unknown gene and BN990_RS11955 and unknown gene and BN990_RS09890).

Subsystem: Pyrimidine synthesis